# Glyoxylate and dicarboxylate metabolism - Idiomarina piscisalsi
KEGG pathway ipi00630
Organism: Idiomarina piscisalsi (Prokaryotes > Bacteria > other Gammaproteobacteria > Idiomarina)
Derived from the reference map by orthology, which does not show that the pathway is active here.
Class: Metabolism > Carbohydrate metabolism

## Glyoxylate cycle (module M00012, complete in this genome)
1. Acetyl-CoA + Oxaloacetate <=> Citrate. Citrate + CoA <=> Acetyl-CoA + H2O + Oxaloacetate (R00351, EC 2.3.3.1, 2.3.3.5). Catalysed by citrate synthase: gltA (CEW91_05180); 2-methylcitrate synthase: CEW91_05630.
2. Citrate <=> cis-Aconitate. Citrate <=> cis-Aconitate + H2O (R01325, EC 4.2.1.3). Catalysed by aconitate hydratase 2 / 2-methylisocitrate dehydratase: acnB (CEW91_10255); aconitate hydratase A / 2-methylisocitrate dehydratase: acnA (CEW91_05060).
3. cis-Aconitate <=> Isocitrate. Isocitrate <=> cis-Aconitate + H2O (R01900, EC 4.2.1.3). Catalysed by aconitate hydratase 2 / 2-methylisocitrate dehydratase: acnB; aconitate hydratase A / 2-methylisocitrate dehydratase: acnA.
4. Isocitrate => Glyoxylate. Isocitrate <=> Succinate + Glyoxylate (R00479, EC 4.1.3.1). Catalysed by isocitrate/methylisocitrate lyase: CEW91_09655.
5. Acetyl-CoA + Glyoxylate <=> (S)-Malate. (S)-Malate + CoA <=> Acetyl-CoA + H2O + Glyoxylate (R00472, EC 2.3.3.9). Catalysed by malate synthase: CEW91_09650.
6. (S)-Malate <=> Oxaloacetate. (S)-Malate + NAD+ <=> Oxaloacetate + NADH + H+ (R00342, EC 1.1.1.37). Catalysed by malate dehydrogenase: CEW91_10235.

## Further reactions
* Acetyl-CoA => Acetoacetyl-CoA. 2 Acetyl-CoA <=> CoA + Acetoacetyl-CoA (R00238, EC 2.3.1.9). Catalysed by acetyl-CoA C-acetyltransferase: CEW91_07705.
* 2-Phosphoglycolate => Glycolate. 2-Phosphoglycolate + H2O <=> Glycolate + Orthophosphate (R01334, EC 3.1.3.18). Catalysed by phosphoglycolate phosphatase: CEW91_05985.
* Hydrogen peroxide => Oxygen. 2 Hydrogen peroxide <=> Oxygen + 2 H2O (R00009, EC 1.11.1.6). Catalysed by catalase: CEW91_02780.
* Glycine => L-Serine. 5,10-Methylenetetrahydrofolate + Glycine + H2O <=> Tetrahydrofolate + L-Serine (R00945, EC 2.1.2.1). Catalysed by glycine hydroxymethyltransferase: glyA (CEW91_03755).
* Hydroxypyruvate => D-Glycerate. D-Glycerate + NAD+ <=> Hydroxypyruvate + NADH + H+ (R01388, EC 1.1.1.29). Catalysed by glycerate dehydrogenase: CEW91_04895.
* Glycine => Ammonia. Glycine + Tetrahydrofolate + NAD+ <=> 5,10-Methylenetetrahydrofolate + Ammonia + CO2 + NADH + H+ (R01221, EC 1.4.1.27). Catalysed by glycine cleavage system P protein (glycine dehydrogenase): CEW91_02695; dihydrolipoyl dehydrogenase: lpdA (CEW91_10295); glycine cleavage system T protein (aminomethyltransferase): gcvT (CEW91_02685); glycine cleavage system H protein: gcvH (CEW91_02690).
* Glycolate <=> Glyoxylate. Glycolate + NAD+ <=> Glyoxylate + NADH + H+ (R00717, EC 1.1.1.29). Catalysed by glycerate dehydrogenase: CEW91_04895.
* L-Glutamate => L-Glutamine. ATP + L-Glutamate + Ammonia <=> ADP + Orthophosphate + L-Glutamine (R00253, EC 6.3.1.2). Catalysed by glutamine synthetase: glnA (CEW91_00875).
* Acetate => Acetyl-CoA. ATP + Acetate + CoA <=> AMP + Diphosphate + Acetyl-CoA (R00235, EC 6.2.1.1). Catalysed by acetyl-CoA synthetase: acs (CEW91_02995).

## Modules complete in this genome
* Glyoxylate cycle (M00012)
* Glycine cleavage system (M00621)
